Organism: Dioscorea dumetorum
Source: MapMan bin assignment (PLAZA 5.0)

Genes assigned to this bin (5):
DDU879G0245 DDU329G0013 DDU850G0007 DDU272G0001 DDU337G0006

MapMan bin: Protein biosynthesis > organelle machinery > translation termination > peptide chain release factor (PrfA)
Identifier: 17.7.5.1
Parent bin: Protein biosynthesis > organelle machinery > translation termination
